Pathway: Ether lipid metabolism - Shewanella maritima
KEGG pathway smai00565
Organism: Shewanella maritima (Prokaryotes > Bacteria > other Gammaproteobacteria > Shewanella)
Genes are placed on KEGG's reference pathway by orthology. The organism may not use every step.
Class: Metabolism > Lipid metabolism

Reactions:
- O-1-Alk-1-enyl-2-acyl-sn-glycero-3-phosphoethanolamine => 1-(1-Alkenyl)-sn-glycero-3-phosphoethanolamine. O-1-Alk-1-enyl-2-acyl-sn-glycero-3-phosphoethanolamine + H2O <=> 1-(1-Alkenyl)-sn-glycero-3-phosphoethanolamine + Carboxylate (R07379, EC 3.1.1.4). Catalysed by phospholipase A1/A2: EXU30_14310.
- 1-Radyl-2-acyl-sn-glycero-3-phosphocholine => 1-Organyl-2-lyso-sn-glycero-3-phosphocholine. 1-Radyl-2-acyl-sn-glycero-3-phosphocholine + H2O <=> 1-Organyl-2-lyso-sn-glycero-3-phosphocholine + Carboxylate (R07387, EC 3.1.1.4). Catalysed by phospholipase A1/A2: EXU30_14310.
